Phytohormone action > ethylene > biosynthesis > regulatory substrate adaptor of CUL3-BTB E3 ubiquitin ligase (ETO)
Oryza sativa ssp. japonica, MapMan bin assignment (PLAZA 5.0)

Identifier: 11.5.1.3
Parent bin: Phytohormone action > ethylene > biosynthesis

Genes assigned to this bin (3):
- LOC4350798 (ETO1-like protein 1)
- LOC4342548 (ETO1-like protein 1)
- LOC4332527 (ethylene-overproduction protein 1)
